A KEGG organism pathway
Organism: Nonomuraea fuscirosea (Prokaryotes > Bacteria > Actinomycetota > Nonomuraea)
The steps and any description are KEGG's general ones. This genome's genes are matched to them by orthology.

Genes:
  rpoB (OIE67_20380): DNA-directed RNA polymerase subunit beta [K03043; EC 2.7.7.6]
  rpoB (OIE67_42305): DNA-directed RNA polymerase subunit beta [K03043; EC 2.7.7.6]
  OIE67_42300: DNA-directed RNA polymerase subunit beta' [K03046; EC 2.7.7.6]
  OIE67_42120: DNA-directed RNA polymerase subunit alpha [K03040; EC 2.7.7.6]
  rpoZ (OIE67_28435): DNA-directed RNA polymerase subunit omega [K03060; EC 2.7.7.6]

The pathway described above: RNA polymerase - Nonomuraea fuscirosea
KEGG pathway nfs03020
Class: Genetic Information Processing > Transcription
